Organism: Homo sapiens

Components:
- SLC8A1 (Sodium/calcium exchanger 1, UniProt P32418)
- FKBP1B (Peptidyl-prolyl cis-trans isomerase FKBP1B, UniProt P68106)
- ACVR1 (Activin receptor type-1, UniProt Q04771)
- KCNK18 (Potassium channel subfamily K member 18, UniProt Q7Z418)

hu.MAP: huMAP3_08683.1
Evidence: machine learning method evidence used in automatic assertion (ECO:0008004)

Complex: Predicted complex ACVR1-FKBP1B-KCNK18-SLC8A1
Complex Portal accession: CPX-20905